External stimuli response > light > UV-A/blue light > zeitlupe-mediated photoperception
Schrenkiella parvula, MapMan bin assignment (PLAZA 5.0)

Identifier: 26.1.2.3
Parent bin: External stimuli response > light > UV-A/blue light
Child terms with annotated genes: External stimuli response > light > UV-A/blue light > zeitlupe-mediated photoperception > substrate adaptor of SCF E3 ubiquitin ligase complex (ADO) (1); External stimuli response > light > UV-A/blue light > zeitlupe-mediated photoperception > regulator protein (GIGANTEA) (1)

External stimuli response > light > UV-A/blue light > zeitlupe-mediated photoperception > substrate adaptor of SCF E3 ubiquitin ligase complex (ADO) (1):
- Sp3g32390

External stimuli response > light > UV-A/blue light > zeitlupe-mediated photoperception > regulator protein (GIGANTEA) (1):
- Sp1g20280
